MapMan bin: Protein modification > glycosylation > N-linked glycosylation > complex N-glycan maturation > class-II glucosidase II heterodimer
Species: Physcomitrium patens
Database: MapMan bin assignment (MapMan store resource 542)
Identifier: 18.1.1.6.2
Parent bin: Protein modification > glycosylation > N-linked glycosylation > complex N-glycan maturation
Child terms with annotated genes: Protein modification > glycosylation > N-linked glycosylation > complex N-glycan maturation > class-II glucosidase II heterodimer > subunit alpha (1); Protein modification > glycosylation > N-linked glycosylation > complex N-glycan maturation > class-II glucosidase II heterodimer > subunit beta (1)

Protein modification > glycosylation > N-linked glycosylation > complex N-glycan maturation > class-II glucosidase II heterodimer > subunit alpha (1):
pp3c19_4120v3.1

Protein modification > glycosylation > N-linked glycosylation > complex N-glycan maturation > class-II glucosidase II heterodimer > subunit beta (1):
pp3c22_18260v3.1
